Menaquinone biosynthesis in Sphingobacterium alkalisoli

Class: Quinol/quinone metabolism. Proteins placed by automatic annotation (unreviewed entries).

Sub-pathway: menaquinol from 1,4-dihydroxy-2-naphthoate
Step 2 of 2: demethylmenaquinone methyltransferase (EC 2.1.1.163). Genes: ubiE (FAZ19_18050, A0A4U0GWG9)
  a 2-demethylmenaquinol + S-adenosyl-L-methionine = a menaquinol + S-adenosyl-L-homocysteine + H(+) [RHEA:42640]

Not placed at a step:
Member: futalosine hydrolase (EC 3.2.2.26). Genes: mqnB (FAZ19_01460, A0A4U0H7Y4)
  futalosine + H2O = dehypoxanthine futalosine + hypoxanthine [RHEA:25904]
Member: 5,8-dihydroxy-2-naphthoate synthase (EC 4.1.99.29). Genes: mqnD (FAZ19_00470, A0A4U0H7D5)
  cyclic dehypoxanthinylfutalosinate = 1,4-dihydroxy-6-naphthoate + dihydroxyacetone [RHEA:33087]
Member: chorismate dehydratase (EC 4.2.1.151). Genes: mqnA (FAZ19_18510, A0A4V5LXR0)
  chorismate = 3-[(1-carboxyvinyl)-oxy]benzoate + H2O [RHEA:40051]
